A KEGG organism pathway
Organism: Spironucleus salmonicida (Eukaryotes > Protists > Metamonada > Diplomonads)
Derived from the reference map by orthology, which does not show that the pathway is active here.
Only part of this genome's gene assignments is listed here.

Reactions
L-Histidinol phosphate => L-Histidinol. L-Histidinol phosphate + H2O <=> L-Histidinol + Orthophosphate (R03013, EC 3.1.3.15). Catalysed by histidinol-phosphatase (PHP family): SS50377_25639 (94299662).
Methylimidazole acetaldehyde => Methylimidazoleacetic acid. Methylimidazole acetaldehyde + NAD+ + H2O <=> Methylimidazoleacetic acid + NADH + H+ (R04996, EC 1.2.1.5). Catalysed by aldehyde dehydrogenase (NAD(P)+): SS50377_27310 (94301333).

The pathway described above: Histidine metabolism - Spironucleus salmonicida
KEGG pathway ssao00340
Class: Metabolism > Amino acid metabolism
